Organism: Phocicoccus schoeneichii. Proteins placed by automatic annotation (unreviewed entries).

Sub-pathway: NH(3) and pyruvate from L-alanine
Step 1 of 1: alanine dehydrogenase (EC 1.4.1.1). Genes: ald2 (JEOSCH030_01431, A0A6V7RKX7)
  L-alanine + NAD(+) + H2O = pyruvate + NH4(+) + NADH + H(+) [RHEA:18405]

Pathway: L-alanine degradation via dehydrogenase pathway (amino-acid degradation) in Phocicoccus schoeneichii.
